Organism: Phaethon lepturus. Proteins placed by automatic annotation (unreviewed entries).

Sub-pathway: AMP from 3',5'-cyclic AMP
Step 1 of 1: 3',5'-cyclic-AMP phosphodiesterase (EC 3.1.4.53). Genes: N335_10238 (A0A091TRW3)
  3',5'-cyclic AMP + H2O = AMP + H(+) [RHEA:25277]

Not placed at a step:
Other members. Genes: N335_07450 (A0A091TRS5)

Pathway: 3',5'-cyclic AMP degradation (purine metabolism) in Phaethon lepturus.
